UMP biosynthesis via salvage pathway in Friedmanniella luteola

Class: Pyrimidine metabolism. Proteins placed by automatic annotation (unreviewed entries).

Sub-pathway: UMP from uracil
Step 1 of 1: uracil phosphoribosyltransferase (EC 2.4.2.9). Genes: upp (SAMN04488543_0123, A0A1H1L916)
  UMP + diphosphate = 5-phospho-alpha-D-ribose 1-diphosphate + uracil [RHEA:13017]
